Organism: Mus musculus (translated from human by orthology)

Regulation collected from pathway and interaction resources:
1. Stub1 (E3 ubiquitin-protein ligase CHIP) inhibits [this gene product] [HPRD, IntAct, Lit-BM-17, SIGNOR, SPIKE; PMID 16275660]

Target: Atcay
Identifier: Q8BHE3
Protein name: Caytaxin